Organism: Mariniflexile fucanivorans. Proteins placed by automatic annotation (unreviewed entries).

Sub-pathway: phosphatidylethanolamine from CDP-diacylglycerol
Step 2 of 2: phosphatidylserine decarboxylase (EC 4.1.1.65). Genes: psd (EV196_10776, A0A4R1RET4)
  a 1,2-diacyl-sn-glycero-3-phospho-L-serine + H(+) = a 1,2-diacyl-sn-glycero-3-phosphoethanolamine + CO2 [RHEA:20828]

Pathway: phosphatidylethanolamine biosynthesis (phospholipid metabolism) in Mariniflexile fucanivorans.
